Peroxisome - Nitrosospira sp. NRS527
KEGG pathway niz04146
Organism: Nitrosospira sp. NRS527 (Prokaryotes > Bacteria > Betaproteobacteria > Nitrosospira)
The steps and any description are KEGG's general ones. This genome's genes are matched to them by orthology.
Class: Cellular Processes > Transport and catabolism

Peroxisomes are essential organelles that play a key role in redox signalling and lipid homeostasis. They contribute to many crucial metabolic processes such as fatty acid oxidation, biosynthesis of ether lipids and free radical detoxification. The biogenesis of peroxisomes starts with the early peroxins PEX3, PEX16 and PEX19 and proceeds via several steps. The import of membrane proteins into peroxisomes needs PEX19 for recognition, targeting and insertion via docking at PEX3. Matrix proteins in the cytosol are recognized by peroxisomal targeting signals (PTS) and transported to the docking complex at the peroxisomal membrane. Peroxisomes' deficiencies lead to severe and often fatal inherited peroxisomal disorders (PD). PDs are usually classified in two groups. The first group is disorders of peroxisome biogenesis which include Zellweger syndrome, and the second group is single peroxisomal enzyme deficiencies.

[Genes]
- NNRS527_00048: Long-chain-fatty-acid--CoA ligase FadD15 [K01897; EC 6.2.1.3]
- NNRS527_01705: Long-chain-fatty-acid--CoA ligase [K01897; EC 6.2.1.3]
- NNRS527_00265: (S)-ureidoglycine--glyoxylate transaminase [K00830; EC 2.6.1.44, 2.6.1.45, 2.6.1.51]
- NNRS527_02399: Isocitrate dehydrogenase [NADP] [K00031; EC 1.1.1.42]
- NNRS527_01654: Catalase HPII [K03781; EC 1.11.1.6]
- NNRS527_00478: Superoxide dismutase [Fe] [K04564; EC 1.15.1.1]
